Mismatch repair - Coxiella burnetii RSA 331
KEGG pathway cbs03430
Organism: Coxiella burnetii RSA 331 (Prokaryotes > Bacteria > other Gammaproteobacteria > Coxiella)
Projected from a reference pathway through KEGG orthologs, so not all of it need apply to this organism.
Class: Genetic Information Processing > Replication and repair

[Genes]
* mutS (COXBURSA331_A0879): DNA mismatch repair protein MutS [K03555]
* mutL (COXBURSA331_A0845): DNA mismatch repair protein MutL [K03572]
* uvrD (COXBURSA331_A0029): DNA helicase II [K03657; EC 5.6.2.4]
* COXBURSA331_A1518: exonuclease [K01141; EC 3.1.11.1]
* xseA (COXBURSA331_A1386): exodeoxyribonuclease VII, large subunit [K03601; EC 3.1.11.6]
* xseB (COXBURSA331_A0574): exodeoxyribonuclease VII, small subunit [K03602; EC 3.1.11.6]
* recJ (COXBURSA331_A0618): single-stranded-DNA-specific exonuclease RecJ [K07462; EC 3.1.-.-]
* ssb (COXBURSA331_A0370): single-stranded DNA-binding protein [K03111]
* dnaE (COXBURSA331_A1489): DNA polymerase III, alpha subunit [K02337; EC 2.7.7.7]
* dnaN (COXBURSA331_A0002): DNA polymerase III, beta subunit [K02338; EC 2.7.7.7]
* dnaX (COXBURSA331_A0775): DNA polymerase III, subunits gamma and tau [K02343; EC 2.7.7.7]
* holA (COXBURSA331_A0671): DNA polymerase III, delta subunit [K02340; EC 2.7.7.7]
* holB (COXBURSA331_A0609): DNA polymerase III, delta' subunit [K02341; EC 2.7.7.7]
* dnaQ (COXBURSA331_A0426): DNA polymerase III, epsilon subunit [K02342; EC 2.7.7.7]
* ligA (COXBURSA331_A0655): DNA ligase, NAD-dependent [K01972; EC 6.5.1.2]
